Malonyl-CoA biosynthesis in Kaistella chaponensis

Class: Lipid metabolism. Proteins placed by automatic annotation (unreviewed entries).

Sub-pathway: malonyl-CoA from acetyl-CoA
Step 1 of 1: biotin carboxylase (EC 6.3.4.14). Genes: SAMN05421789_102245 (A0A1N7JPF8)
  N(6)-biotinyl-L-lysyl-[protein] + hydrogencarbonate + ATP = N(6)-carboxybiotinyl-L-lysyl-[protein] + ADP + phosphate + H(+) [RHEA:13501]
Step 1 of 1: acetyl-CoA carboxytransferase (EC 2.1.3.15). Genes: accA (SAMN05421789_102254, A0A1N7JPT0), accD (SAMN05421789_10560, A0A1N7LF77)
  N(6)-carboxybiotinyl-L-lysyl-[protein] + acetyl-CoA = N(6)-biotinyl-L-lysyl-[protein] + malonyl-CoA [RHEA:54728]
